Pathway: Nicotinate and nicotinamide metabolism - Verrucomicrobium sp. GAS474
KEGG pathway veg00760
Organism: Verrucomicrobium sp. GAS474 (Prokaryotes > Bacteria > Verrucomicrobiota > Verrucomicrobium)
Derived from the reference map by orthology, which does not show that the pathway is active here.
Class: Metabolism > Metabolism of cofactors and vitamins

## NAD biosynthesis, aspartate => quinolinate => NAD (module M00115, complete in this genome)
Step 1: L-Aspartate => Iminoaspartate. L-Aspartate + Oxygen <=> Iminoaspartate + Hydrogen peroxide (R00481, EC 1.4.3.16). Catalysed by L-aspartate oxidase: SAMN05444156_2034.
Step 2: Iminoaspartate => Quinolinate. Quinolinate + 2 H2O + Orthophosphate <=> Iminoaspartate + Glycerone phosphate (R04292, EC 2.5.1.72). Catalysed by quinolinate synthase: SAMN05444156_3154.
Step 3: Quinolinate => Nicotinate D-ribonucleotide. Nicotinate D-ribonucleotide + Diphosphate + CO2 <=> Quinolinate + 5-Phospho-alpha-D-ribose 1-diphosphate (R03348, EC 2.4.2.19). Catalysed by nicotinate-nucleotide pyrophosphorylase (carboxylating): SAMN05444156_1805.
Step 4: Nicotinate D-ribonucleotide <=> Deamino-NAD+. ATP + Nicotinate D-ribonucleotide <=> Diphosphate + Deamino-NAD+ (R03005, EC 2.7.7.18). Catalysed by nicotinate-nucleotide adenylyltransferase: SAMN05444156_1338.
Step 5: Deamino-NAD+ => NAD+. ATP + Deamino-NAD+ + L-Glutamine + H2O <=> AMP + Diphosphate + NAD+ + L-Glutamate (R00257, EC 6.3.5.1). Catalysed by NAD+ synthase (glutamine-hydrolysing): SAMN05444156_2709.

## Further reactions
- Deamino-NAD+ => Nicotinate D-ribonucleotide. Deamino-NAD+ + H2O <=> AMP + Nicotinate D-ribonucleotide (R03004, EC 3.6.1.9). Catalysed by nucleoside triphosphate diphosphatase: SAMN05444156_1887.
- NAD+ => Nicotinamide D-ribonucleotide. NAD+ + H2O <=> AMP + Nicotinamide D-ribonucleotide (R00103, EC 3.6.1.9). Catalysed by nucleoside triphosphate diphosphatase: SAMN05444156_1887.
- Nicotinamide D-ribonucleotide <=> NAD+. ATP + Nicotinamide D-ribonucleotide <=> Diphosphate + NAD+ (R00137, EC 2.7.7.18). Catalysed by nicotinate-nucleotide adenylyltransferase: SAMN05444156_1338.
- NAD+ => NADP+. ATP + NAD+ <=> ADP + NADP+ (R00104, EC 2.7.1.23). Catalysed by NAD+ kinase: SAMN05444156_1637.

## Modules complete in this genome
- NAD biosynthesis, aspartate => quinolinate => NAD (M00115)
